Thiamine metabolism - Fulvia fulva
KEGG pathway ffu00730
Organism: Fulvia fulva (Eukaryotes > Fungi > Ascomycetes > Dothideomycetes)
Genes are placed on KEGG's reference pathway by orthology. The organism may not use every step.
Class: Metabolism > Metabolism of cofactors and vitamins

Thiamine biosynthesis, pyridoxal-5P => TMP/thiamine/TPP (module M00898, complete in this genome):
Step 1: Glycine + NAD+ => ADP-5-ethyl-4-methylthiazole-2-carboxylate. NAD+ + Glycine + [Protein]-L-cysteine <=> ADP-5-ethyl-4-methylthiazole-2-carboxylate + Nicotinamide + [Protein]-dehydroalanine + 3 H2O (R10685, EC 2.4.2.60). Catalysed by cysteine-dependent adenosine diphosphate thiazole synthase: CLAFUR5_09695.
Step 2: ADP-5-ethyl-4-methylthiazole-2-carboxylate => 2-(2-Carboxy-4-methylthiazol-5-yl)ethyl phosphate. Reaction R10711. No gene is listed for this step.
Step 3: New starting compound: Pyridoxal phosphate => 4-Amino-2-methyl-5-(phosphooxymethyl)pyrimidine. Pyridoxal phosphate + L-Histidine <=> 4-Amino-2-methyl-5-(phosphooxymethyl)pyrimidine (R10686). Catalysed by pyrimidine precursor biosynthesis enzyme: CLAFUR5_04383.
Step 4: 4-Amino-2-methyl-5-(phosphooxymethyl)pyrimidine => 4-Amino-5-hydroxymethyl-2-methylpyrimidine diphosphate. ATP + 4-Amino-2-methyl-5-(phosphooxymethyl)pyrimidine <=> ADP + 4-Amino-5-hydroxymethyl-2-methylpyrimidine diphosphate (R04509, EC 2.7.4.7). Catalysed by hydroxymethylpyrimidine/phosphomethylpyrimidine kinase / thiaminase: CLAFUR5_09972.
Step 5: 4-Amino-5-hydroxymethyl-2-methylpyrimidine diphosphate + 2-(2-Carboxy-4-methylthiazol-5-yl)ethyl phosphate => Thiamin monophosphate. 4-Amino-5-hydroxymethyl-2-methylpyrimidine diphosphate + 2-(2-Carboxy-4-methylthiazol-5-yl)ethyl phosphate <=> Thiamin monophosphate + Diphosphate + CO2 (R10712, EC 2.5.1.3). Catalysed by thiamine-phosphate diphosphorylase / hydroxyethylthiazole kinase: CLAFUR5_06100.
Step 6: Thiamin monophosphate => Thiamine. Thiamin monophosphate + H2O <=> Thiamine + Orthophosphate (R02135, EC 3.1.3.1, 3.1.3.2). Catalysed by alkaline phosphatase: CLAFUR5_04601; acid phosphatase: CLAFUR5_02842, CLAFUR5_05644, CLAFUR5_05885, CLAFUR5_00526, CLAFUR5_01597; low molecular weight phosphotyrosine protein phosphatase: CLAFUR5_11847.
Step 7: Thiamine => Thiamin diphosphate. ATP + Thiamine <=> AMP + Thiamin diphosphate (R00619, EC 2.7.6.2). Catalysed by thiamine pyrophosphokinase: CLAFUR5_03519.

Further reactions:
- 5-(2-Hydroxyethyl)-4-methylthiazole => 4-Methyl-5-(2-phosphooxyethyl)thiazole. ATP + 5-(2-Hydroxyethyl)-4-methylthiazole <=> ADP + 4-Methyl-5-(2-phosphooxyethyl)thiazole (R04448, EC 2.7.1.50). Catalysed by thiamine-phosphate diphosphorylase / hydroxyethylthiazole kinase: CLAFUR5_06100.
- 4-Amino-5-hydroxymethyl-2-methylpyrimidine => 4-Amino-2-methyl-5-(phosphooxymethyl)pyrimidine. ATP + 4-Amino-5-hydroxymethyl-2-methylpyrimidine <=> ADP + 4-Amino-2-methyl-5-(phosphooxymethyl)pyrimidine (R03471, EC 2.7.1.49). Catalysed by hydroxymethylpyrimidine/phosphomethylpyrimidine kinase / thiaminase: CLAFUR5_09972.
- 4-Amino-5-hydroxymethyl-2-methylpyrimidine diphosphate + 4-Methyl-5-(2-phosphooxyethyl)thiazole => Thiamin monophosphate. 4-Amino-5-hydroxymethyl-2-methylpyrimidine diphosphate + 4-Methyl-5-(2-phosphooxyethyl)thiazole <=> Diphosphate + Thiamin monophosphate (R03223, EC 2.5.1.3). Catalysed by thiamine-phosphate diphosphorylase / hydroxyethylthiazole kinase: CLAFUR5_06100.
- Thiamin triphosphate => Thiamin diphosphate. Thiamin triphosphate + H2O <=> Thiamin diphosphate + Orthophosphate (R00618, EC 3.6.1.28). Catalysed by thiamine-triphosphatase: CLAFUR5_04686.
- Thiamin diphosphate => Thiamin triphosphate. Thiamin diphosphate + ADP <=> Thiamin triphosphate + AMP (R11319, EC 2.7.4.3). Catalysed by adenylate kinase: CLAFUR5_03063, CLAFUR5_04683.
- Thiamine => 4-Amino-5-hydroxymethyl-2-methylpyrimidine + 5-(2-Hydroxyethyl)-4-methylthiazole. Thiamine + H2O <=> 4-Amino-5-hydroxymethyl-2-methylpyrimidine + 5-(2-Hydroxyethyl)-4-methylthiazole + H+ (R02133, EC 3.5.99.2). Catalysed by hydroxymethylpyrimidine/phosphomethylpyrimidine kinase / thiaminase: CLAFUR5_09972.
- 4-Amino-5-aminomethyl-2-methylpyrimidine => 4-Amino-5-hydroxymethyl-2-methylpyrimidine. 4-Amino-5-aminomethyl-2-methylpyrimidine + H2O <=> 4-Amino-5-hydroxymethyl-2-methylpyrimidine + Ammonia (R09993, EC 3.5.99.2). Catalysed by hydroxymethylpyrimidine/phosphomethylpyrimidine kinase / thiaminase: CLAFUR5_09972.
- [Enzyme]-cysteine + L-Cysteine => [Enzyme]-S-sulfanylcysteine. [Enzyme]-cysteine + L-Cysteine <=> [Enzyme]-S-sulfanylcysteine + L-Alanine (R07460, EC 2.8.1.7). Catalysed by cysteine desulfurase: CLAFUR5_01526.

Modules complete in this genome:
- Thiamine biosynthesis, pyridoxal-5P => TMP/thiamine/TPP (M00898)
